L-methionine biosynthesis via de novo pathway in Calorimonas adulescens

Class: Amino-acid biosynthesis. Proteins placed by automatic annotation (unreviewed entries).

Sub-pathway: L-homoserine from L-aspartate
Step 1 of 3: aspartate kinase (EC 2.7.2.4). Genes: FWJ32_09545 (A0A5D8QAB5), dapG (FWJ32_12015, A0A5D8QAM2), FWJ32_06390 (A0A5D8QE40)
  L-aspartate + ATP = 4-phospho-L-aspartate + ADP [RHEA:23776]
Step 2 of 3: aspartate-semialdehyde dehydrogenase (EC 1.2.1.11). Genes: asd (FWJ32_08485, A0A5D8QAG8)
  L-aspartate 4-semialdehyde + phosphate + NADP(+) = 4-phospho-L-aspartate + NADPH + H(+) [RHEA:24284]
Step 3 of 3: homoserine dehydrogenase (EC 1.1.1.3). Genes: FWJ32_02420 (A0A5D8QFB1)
  L-homoserine + NADP(+) = L-aspartate 4-semialdehyde + NADPH + H(+) [RHEA:15761]

Sub-pathway: L-methionine from L-homocysteine (MetH route)
Step 1 of 1: methionine synthase (EC 2.1.1.13). Genes: FWJ32_07920 (A0A5D8QBB7)
  (6S)-5-methyl-5,6,7,8-tetrahydrofolate + L-homocysteine = (6S)-5,6,7,8-tetrahydrofolate + L-methionine [RHEA:11172]
